Organism: Lolium perenne
Source: MapMan bin assignment (PLAZA 5.0)

Genes assigned to this bin (50):
V3.Lp_chr1_0G11506, V3.Lp_chr1_0G11508, V3.Lp_chr1_0G11638, V3.Lp_chr1_0G13164, V3.Lp_chr1_0G15576, V3.Lp_chr1_0G4692, V3.Lp_chr1_0G5148, V3.Lp_chr2_0G18186, V3.Lp_chr2_0G22124, V3.Lp_chr3_0G10096, V3.Lp_chr3_0G12538, V3.Lp_chr3_0G15678, V3.Lp_chr3_0G1904, V3.Lp_chr3_0G20056, V3.Lp_chr3_0G22876, V3.Lp_chr3_0G23304, V3.Lp_chr3_0G25166, V3.Lp_chr3_0G25450, V3.Lp_chr3_0G6512, V3.Lp_chr3_0G6540, V3.Lp_chr3_0G7738, V3.Lp_chr3_0G948, V3.Lp_chr4_0G13366, V3.Lp_chr4_0G19736, V3.Lp_chr4_0G22434,
V3.Lp_chr4_0G22548, V3.Lp_chr4_0G22666, V3.Lp_chr4_0G22752, V3.Lp_chr4_0G24756, V3.Lp_chr4_0G25456, V3.Lp_chr4_0G29512, V3.Lp_chr4_0G29814, V3.Lp_chr4_0G5256, V3.Lp_chr5_0G13820, V3.Lp_chr5_0G14190, V3.Lp_chr5_0G14598, V3.Lp_chr5_0G16518, V3.Lp_chr5_0G18300, V3.Lp_chr5_0G4926, V3.Lp_chr5_0G9364, V3.Lp_chr6_0G13178, V3.Lp_chr6_0G14682, V3.Lp_chr6_0G16910, V3.Lp_chr6_0G6568, V3.Lp_chr6_0G7204, V3.Lp_chr7_0.1G5054, V3.Lp_chr7_0.1G6156, V3.Lp_chr7_0.1G8810, V3.Lp_chr7_0.1G8844, V3.Lp_scaffold_636G20

MapMan bin: Solute transport > carrier-mediated transport > solute transporter (MTCC)
Identifier: 24.2.13
Parent bin: Solute transport > carrier-mediated transport
